EMBL GEMs Alteribacillus iranensis DSM 23995: Galactose metabolism
Organism: Alteribacillus iranensis DSM 23995
3 reactions.
The model file names no subsystems; reactions are grouped by the subsystem or pathway that their identifiers have in BiGG, VMH, KEGG or MetaCyc, so a group may be only a fragment of its pathway.

- Alpha-D-Galactose 1-phosphate + H+ + UTP <-> Diphosphate + UDPgalactose in the cytosol. Galactose 1 phosphate uridylyltransferase (EC 2.7.7.64), no gene assigned.
- H2O + Tryptophanyl-beta-D-glucuronide -> D-Glucuronate + H+ + L-Tryptophan in the cytosol. Beta-glucuronidase (tryptophanyl), no gene assigned.
- L-Tryptophan + UDP-D-glucuronate <-> UDP + Tryptophanyl-beta-D-glucuronide in the cytosol. Glucuronosyltransferase (tryptophanyl), no gene assigned.